A KEGG organism pathway
Organism: Gigantopelta aegis (peltospirid snail) (Eukaryotes > Animals > other Protostomes > Mollusks)
The steps and any description are KEGG's general ones. This genome's genes are matched to them by orthology.

Reactions
  Naphthalene => (1S,2R)-Naphthalene 1,2-oxide + (1R,2S)-Naphthalene 1,2-oxide. Naphthalene + NADPH + Oxygen + H+ <=> (1R,2S)-Naphthalene 1,2-oxide + NADP+ + H2O (R07000, EC 1.14.14.1). Catalysed by cytochrome P450 family 1 subfamily A1: 121368990.
  (1R,2S)-Naphthalene 1,2-oxide => (1R)-Hydroxy-(2R)-glutathionyl-1,2-dihydronaphthalene. (1R,2S)-Naphthalene 1,2-oxide + Glutathione <=> (1R)-Hydroxy-(2R)-glutathionyl-1,2-dihydronaphthalene (R07002, EC 2.5.1.18). Catalysed by glutathione S-transferase: 121366704, 121367910, 121371921, 121372475, 121375278, 121377033, 121377246, 121377311, 121380049, 121382739, 121383476, 121388839, 121389321, 121391761, 121391808; prostaglandin-H2 D-isomerase / glutathione transferase: 121366179, 121368240, 121368878, 121388466, 121391760; glutathione S-transferase kappa 1: 121390212, 121390366; glutathione S-transferase P: 121370754.
  1,2-Dihydronaphthalene-1,2-diol => Naphthalene-1,2-diol. 1,2-Dihydronaphthalene-1,2-diol + NADP+ <=> Naphthalene-1,2-diol + NADPH + H+ (R07015, EC 1.3.1.20). Catalysed by dihydrodiol dehydrogenase / D-xylose 1-dehydrogenase (NADP): 121368040, 121368041, 121368042.
  (1S,2R)-Naphthalene 1,2-oxide => (1R)-Glutathionyl-(2R)-hydroxy-1,2-dihydronaphthalene. (1S,2R)-Naphthalene 1,2-oxide + Glutathione <=> (1R)-Glutathionyl-(2R)-hydroxy-1,2-dihydronaphthalene (R07003, EC 2.5.1.18). Catalysed by glutathione S-transferase: 121366704, 121367910, 121371921, 121372475, 121375278, 121377033, 121377246, 121377311, 121380049, 121382739, 121383476, 121388839, 121389321, 121391761, 121391808; prostaglandin-H2 D-isomerase / glutathione transferase: 121366179, 121368240, 121368878, 121388466, 121391760; glutathione S-transferase kappa 1: 121390212, 121390366; glutathione S-transferase P: 121370754.
  (1S,2R)-Naphthalene 1,2-oxide => (1S)-Hydroxy-(2S)-glutathionyl-1,2-dihydronaphthalene. (1S,2R)-Naphthalene 1,2-oxide + Glutathione <=> (1S)-Hydroxy-(2S)-glutathionyl-1,2-dihydronaphthalene (R07004, EC 2.5.1.18). Catalysed by glutathione S-transferase: 121366704, 121367910, 121371921, 121372475, 121375278, 121377033, 121377246, 121377311, 121380049, 121382739, 121383476, 121388839, 121389321, 121391761, 121391808; prostaglandin-H2 D-isomerase / glutathione transferase: 121366179, 121368240, 121368878, 121388466, 121391760; glutathione S-transferase kappa 1: 121390212, 121390366; glutathione S-transferase P: 121370754.
  Naphthalene => (1S,2R)-Naphthalene 1,2-oxide + (1R,2S)-Naphthalene 1,2-oxide. Naphthalene + NADPH + Oxygen + H+ <=> (1S,2R)-Naphthalene 1,2-oxide + NADP+ + H2O (R07001, EC 1.14.14.1). Catalysed by cytochrome P450 family 1 subfamily A1: 121368990.
  1-Nitronaphthalene => 1-Nitronaphthalene-5,6-oxide + 1-Nitronaphthalene-7,8-oxide. 1-Nitronaphthalene + NADPH + Oxygen + H+ <=> 1-Nitronaphthalene-7,8-oxide + NADP+ + H2O (R07021, EC 1.14.14.1). Catalysed by cytochrome P450 family 1 subfamily A1: 121368990.
  1-Nitronaphthalene-7,8-oxide => 1-Nitro-7-hydroxy-8-glutathionyl-7,8-dihydronaphthalene. 1-Nitronaphthalene-7,8-oxide + Glutathione <=> 1-Nitro-7-hydroxy-8-glutathionyl-7,8-dihydronaphthalene (R07023, EC 2.5.1.18). Catalysed by glutathione S-transferase: 121366704, 121367910, 121371921, 121372475, 121375278, 121377033, 121377246, 121377311, 121380049, 121382739, 121383476, 121388839, 121389321, 121391761, 121391808; prostaglandin-H2 D-isomerase / glutathione transferase: 121366179, 121368240, 121368878, 121388466, 121391760; glutathione S-transferase kappa 1: 121390212, 121390366; glutathione S-transferase P: 121370754.
  1-Nitronaphthalene-7,8-oxide => 1-Nitro-7-glutathionyl-8-hydroxy-7,8-dihydronaphthalene. 1-Nitronaphthalene-7,8-oxide + Glutathione <=> 1-Nitro-7-glutathionyl-8-hydroxy-7,8-dihydronaphthalene (R07024, EC 2.5.1.18). Catalysed by glutathione S-transferase: 121366704, 121367910, 121371921, 121372475, 121375278, 121377033, 121377246, 121377311, 121380049, 121382739, 121383476, 121388839, 121389321, 121391761, 121391808; prostaglandin-H2 D-isomerase / glutathione transferase: 121366179, 121368240, 121368878, 121388466, 121391760; glutathione S-transferase kappa 1: 121390212, 121390366; glutathione S-transferase P: 121370754.
  1-Nitronaphthalene-5,6-oxide => 1-Nitro-5-hydroxy-6-glutathionyl-5,6-dihydronaphthalene. 1-Nitronaphthalene-5,6-oxide + Glutathione <=> 1-Nitro-5-hydroxy-6-glutathionyl-5,6-dihydronaphthalene (R07025, EC 2.5.1.18). Catalysed by glutathione S-transferase: 121366704, 121367910, 121371921, 121372475, 121375278, 121377033, 121377246, 121377311, 121380049, 121382739, 121383476, 121388839, 121389321, 121391761, 121391808; prostaglandin-H2 D-isomerase / glutathione transferase: 121366179, 121368240, 121368878, 121388466, 121391760; glutathione S-transferase kappa 1: 121390212, 121390366; glutathione S-transferase P: 121370754.
  1-Nitronaphthalene-5,6-oxide => 1-Nitro-5-glutathionyl-6-hydroxy-5,6-dihydronaphthalene. 1-Nitronaphthalene-5,6-oxide + Glutathione <=> 1-Nitro-5-glutathionyl-6-hydroxy-5,6-dihydronaphthalene (R07026, EC 2.5.1.18). Catalysed by glutathione S-transferase: 121366704, 121367910, 121371921, 121372475, 121375278, 121377033, 121377246, 121377311, 121380049, 121382739, 121383476, 121388839, 121389321, 121391761, 121391808; prostaglandin-H2 D-isomerase / glutathione transferase: 121366179, 121368240, 121368878, 121388466, 121391760; glutathione S-transferase kappa 1: 121390212, 121390366; glutathione S-transferase P: 121370754.
  1-Nitronaphthalene => 1-Nitronaphthalene-5,6-oxide + 1-Nitronaphthalene-7,8-oxide. 1-Nitronaphthalene + NADPH + Oxygen + H+ <=> 1-Nitronaphthalene-5,6-oxide + NADP+ + H2O (R07022, EC 1.14.14.1). Catalysed by cytochrome P450 family 1 subfamily A1: 121368990.
  Bromobenzene-3,4-oxide => 3,4-Dihydro-3-hydroxy-4-S-glutathionyl bromobenzene. Bromobenzene-3,4-oxide + Glutathione <=> 3,4-Dihydro-3-hydroxy-4-S-glutathionyl bromobenzene (R07069, EC 2.5.1.18). Catalysed by glutathione S-transferase: 121366704, 121367910, 121371921, 121372475, 121375278, 121377033, 121377246, 121377311, 121380049, 121382739, 121383476, 121388839, 121389321, 121391761, 121391808; prostaglandin-H2 D-isomerase / glutathione transferase: 121366179, 121368240, 121368878, 121388466, 121391760; glutathione S-transferase kappa 1: 121390212, 121390366; glutathione S-transferase P: 121370754.
  Bromobenzene-2,3-oxide => 2,3-Dihydro-2-S-glutathionyl-3-hydroxy bromobenzene. Bromobenzene-2,3-oxide + Glutathione <=> 2,3-Dihydro-2-S-glutathionyl-3-hydroxy bromobenzene (R07070, EC 2.5.1.18). Catalysed by glutathione S-transferase: 121366704, 121367910, 121371921, 121372475, 121375278, 121377033, 121377246, 121377311, 121380049, 121382739, 121383476, 121388839, 121389321, 121391761, 121391808; prostaglandin-H2 D-isomerase / glutathione transferase: 121366179, 121368240, 121368878, 121388466, 121391760; glutathione S-transferase kappa 1: 121390212, 121390366; glutathione S-transferase P: 121370754.
  Benzo[a]pyrene => Benzo[a]pyrene-4,5-oxide + Benzo[a]pyrene-9,10-oxide + Benzo[a]pyrene-7,8-oxide. Benzo[a]pyrene + NADPH + Oxygen + H+ <=> Benzo[a]pyrene-9,10-oxide + NADP+ + H2O (R07079, EC 1.14.14.1). Catalysed by cytochrome P450 family 1 subfamily A1: 121368990.
  Benzo[a]pyrene-7,8-dihydrodiol => 7,8-Dihydro-7-hydroxy-8-S-glutathionyl-benzo[a]pyrene. Benzo[a]pyrene-7,8-dihydrodiol + Glutathione <=> 7,8-Dihydro-7-hydroxy-8-S-glutathionyl-benzo[a]pyrene + H2O (R07084, EC 2.5.1.18). Catalysed by glutathione S-transferase: 121366704, 121367910, 121371921, 121372475, 121375278, 121377033, 121377246, 121377311, 121380049, 121382739, 121383476, 121388839, 121389321, 121391761, 121391808; prostaglandin-H2 D-isomerase / glutathione transferase: 121366179, 121368240, 121368878, 121388466, 121391760; glutathione S-transferase kappa 1: 121390212, 121390366; glutathione S-transferase P: 121370754.
  Benzo[a]pyrene-7,8-dihydrodiol => Benzo[a]pyrene-7,8-dihydrodiol-9,10-oxide. Benzo[a]pyrene-7,8-dihydrodiol + NADPH + Oxygen + H+ <=> Benzo[a]pyrene-7,8-dihydrodiol-9,10-oxide + NADP+ + H2O (R07085, EC 1.14.14.1). Catalysed by cytochrome P450 family 1 subfamily A1: 121368990.
  9-Hydroxybenzo[a]pyrene => 9-Hydroxybenzo[a]pyrene-4,5-oxide. 9-Hydroxybenzo[a]pyrene + NADPH + Oxygen + H+ <=> 9-Hydroxybenzo[a]pyrene-4,5-oxide + NADP+ + H2O (R07087, EC 1.14.14.1). Catalysed by cytochrome P450 family 1 subfamily A1: 121368990.
  Benzo[a]pyrene-4,5-oxide => 4,5-Dihydro-4-hydroxy-5-S-glutathionyl-benzo[a]pyrene. Benzo[a]pyrene-4,5-oxide + Glutathione <=> 4,5-Dihydro-4-hydroxy-5-S-glutathionyl-benzo[a]pyrene (R07083, EC 2.5.1.18). Catalysed by glutathione S-transferase: 121366704, 121367910, 121371921, 121372475, 121375278, 121377033, 121377246, 121377311, 121380049, 121382739, 121383476, 121388839, 121389321, 121391761, 121391808; prostaglandin-H2 D-isomerase / glutathione transferase: 121366179, 121368240, 121368878, 121388466, 121391760; glutathione S-transferase kappa 1: 121390212, 121390366; glutathione S-transferase P: 121370754.
  Benzo[a]pyrene => Benzo[a]pyrene-4,5-oxide + Benzo[a]pyrene-9,10-oxide + Benzo[a]pyrene-7,8-oxide. Benzo[a]pyrene + NADPH + Oxygen + H+ <=> Benzo[a]pyrene-7,8-oxide + NADP+ + H2O (R07080, EC 1.14.14.1). Catalysed by cytochrome P450 family 1 subfamily A1: 121368990.
  Benzo[a]pyrene => Benzo[a]pyrene-4,5-oxide + Benzo[a]pyrene-9,10-oxide + Benzo[a]pyrene-7,8-oxide. Benzo[a]pyrene + NADPH + Oxygen + H+ <=> Benzo[a]pyrene-4,5-oxide + NADP+ + H2O (R07081, EC 1.14.14.1). Catalysed by cytochrome P450 family 1 subfamily A1: 121368990.
  2,2-Dichloroacetaldehyde => S-(2,2-Dichloro-1-hydroxy)ethyl glutathione. 2,2-Dichloroacetaldehyde + Glutathione <=> S-(2,2-Dichloro-1-hydroxy)ethyl glutathione (R07091, EC 2.5.1.18). Catalysed by glutathione S-transferase: 121366704, 121367910, 121371921, 121372475, 121375278, 121377033, 121377246, 121377311, 121380049, 121382739, 121383476, 121388839, 121389321, 121391761, 121391808; prostaglandin-H2 D-isomerase / glutathione transferase: 121366179, 121368240, 121368878, 121388466, 121391760; glutathione S-transferase kappa 1: 121390212, 121390366; glutathione S-transferase P: 121370754.
  1,1-Dichloroethylene epoxide => 2-(S-Glutathionyl)acetyl chloride. 1,1-Dichloroethylene epoxide + Glutathione <=> 2-(S-Glutathionyl)acetyl chloride + Hydrochloric acid (R07092, EC 2.5.1.18). Catalysed by glutathione S-transferase: 121366704, 121367910, 121371921, 121372475, 121375278, 121377033, 121377246, 121377311, 121380049, 121382739, 121383476, 121388839, 121389321, 121391761, 121391808; prostaglandin-H2 D-isomerase / glutathione transferase: 121366179, 121368240, 121368878, 121388466, 121391760; glutathione S-transferase kappa 1: 121390212, 121390366; glutathione S-transferase P: 121370754.
  2-(S-Glutathionyl)acetyl chloride => 2-(S-Glutathionyl)acetyl glutathione. 2-(S-Glutathionyl)acetyl chloride + Glutathione <=> 2-(S-Glutathionyl)acetyl glutathione + Hydrochloric acid (R07094, EC 2.5.1.18). Catalysed by glutathione S-transferase: 121366704, 121367910, 121371921, 121372475, 121375278, 121377033, 121377246, 121377311, 121380049, 121382739, 121383476, 121388839, 121389321, 121391761, 121391808; prostaglandin-H2 D-isomerase / glutathione transferase: 121366179, 121368240, 121368878, 121388466, 121391760; glutathione S-transferase kappa 1: 121390212, 121390366; glutathione S-transferase P: 121370754.
  Chloroacetyl chloride => S-(2-Chloroacetyl)glutathione. Chloroacetyl chloride + Glutathione <=> S-(2-Chloroacetyl)glutathione + Hydrochloric acid (R07093, EC 2.5.1.18). Catalysed by glutathione S-transferase: 121366704, 121367910, 121371921, 121372475, 121375278, 121377033, 121377246, 121377311, 121380049, 121382739, 121383476, 121388839, 121389321, 121391761, 121391808; prostaglandin-H2 D-isomerase / glutathione transferase: 121366179, 121368240, 121368878, 121388466, 121391760; glutathione S-transferase kappa 1: 121390212, 121390366; glutathione S-transferase P: 121370754.
  Trichloroethene => TCE epoxide. Trichloroethene + NADPH + Oxygen + H+ <=> TCE epoxide + NADP+ + H2O (R07098, EC 1.14.14.1). Catalysed by cytochrome P450 family 1 subfamily A1: 121368990.
  Trichloroethene <=> Chloral. Trichloroethene + NADPH + Oxygen + H+ <=> Chloral + NADP+ + H2O (R07099, EC 1.14.14.1). Catalysed by cytochrome P450 family 1 subfamily A1: 121368990.
  Chloral hydrate => Trichloroacetate. Chloral hydrate + NAD+ <=> Trichloroacetate + NADH + H+ (R07104, EC 1.2.1.5). Catalysed by aldehyde dehydrogenase (NAD(P)+): 121380507.
  Chloral hydrate => Trichloroethanol. Chloral hydrate + NADH + H+ <=> Trichloroethanol + NAD+ + H2O (R07105, EC 1.1.1.1). Catalysed by S-(hydroxymethyl)glutathione dehydrogenase / alcohol dehydrogenase: 121378868.
  Trichloroethanol <=> Trichloroethanol glucuronide. Trichloroethanol + UDP-glucuronate <=> Trichloroethanol glucuronide + UDP (R07106, EC 2.4.1.17). Catalysed by glucuronosyltransferase: 121367023, 121370493, 121372035, 121382859, 121383465, 121383820, 121388833, 121388941, 121389283, 121389284, 121389285, 121390395.
  Trichloroethene => S-(1,2-Dichlorovinyl)glutathione. Trichloroethene + Glutathione <=> S-(1,2-Dichlorovinyl)glutathione + Hydrochloric acid (R07100, EC 2.5.1.18). Catalysed by glutathione S-transferase: 121366704, 121367910, 121371921, 121372475, 121375278, 121377033, 121377246, 121377311, 121380049, 121382739, 121383476, 121388839, 121389321, 121391761, 121391808; prostaglandin-H2 D-isomerase / glutathione transferase: 121366179, 121368240, 121368878, 121388466, 121391760; glutathione S-transferase kappa 1: 121390212, 121390366; glutathione S-transferase P: 121370754.
  2-Bromoacetaldehyde => S-(Formylmethyl)glutathione. 2-Bromoacetaldehyde + Glutathione <=> S-(Formylmethyl)glutathione + Hydrobromic acid (R07116, EC 2.5.1.18). Catalysed by glutathione S-transferase: 121366704, 121367910, 121371921, 121372475, 121375278, 121377033, 121377246, 121377311, 121380049, 121382739, 121383476, 121388839, 121389321, 121391761, 121391808; prostaglandin-H2 D-isomerase / glutathione transferase: 121366179, 121368240, 121368878, 121388466, 121391760; glutathione S-transferase kappa 1: 121390212, 121390366; glutathione S-transferase P: 121370754.
  1,2-Dibromoethane => Glutathione episulfonium ion. 1,2-Dibromoethane + Glutathione + H+ <=> Glutathione episulfonium ion + 2 Hydrobromic acid (R07113, EC 2.5.1.18). Catalysed by glutathione S-transferase: 121366704, 121367910, 121371921, 121372475, 121375278, 121377033, 121377246, 121377311, 121380049, 121382739, 121383476, 121388839, 121389321, 121391761, 121391808; prostaglandin-H2 D-isomerase / glutathione transferase: 121366179, 121368240, 121368878, 121388466, 121391760; glutathione S-transferase kappa 1: 121390212, 121390366; glutathione S-transferase P: 121370754.
  Aflatoxin B1-exo-8,9-epoxide => Aflatoxin B1exo-8,9-epoxide-GSH. Aflatoxin B1-exo-8,9-epoxide + Glutathione <=> Aflatoxin B1exo-8,9-epoxide-GSH (R09409, EC 2.5.1.18). Catalysed by glutathione S-transferase: 121366704, 121367910, 121371921, 121372475, 121375278, 121377033, 121377246, 121377311, 121380049, 121382739, 121383476, 121388839, 121389321, 121391761, 121391808; prostaglandin-H2 D-isomerase / glutathione transferase: 121366179, 121368240, 121368878, 121388466, 121391760; glutathione S-transferase kappa 1: 121390212, 121390366; glutathione S-transferase P: 121370754.
  Aflatoxin B1 dialdehyde <=> 1,2,3,4-Tetrahydro-alpha,7-dihydroxy-beta-(hydroxymethyl)-9-methoxy-3,4-dioxocyclopenta[c][1]benzopyran-6-propanal (R09412). Catalysed by aflatoxin B1 aldehyde reductase: 121391635.
  1,2,3,4-Tetrahydro-alpha,7-dihydroxy-beta-(hydroxymethyl)-9-methoxy-3,4-dioxocyclopenta[c][1]benzopyran-6-propanal <=> 6-[2,3-Dihydroxy-1-(hydroxymethyl)propyl]-1,2-dihydro-7-hydroxy-9-methoxy-cyclopenta[c][1]benzopyran-3,4-dione (R09414). Catalysed by aflatoxin B1 aldehyde reductase: 121391635.
  Aflatoxin B1 dialdehyde <=> alpha-(1,2-Dihydroxyethyl)-1,2,3,4-tetrahydro-7-hydroxy-9-methoxy-3,4-dioxocyclopenta[c][1]benzopyran-6-acetaldehyde (R09413). Catalysed by aflatoxin B1 aldehyde reductase: 121391635.
  alpha-(1,2-Dihydroxyethyl)-1,2,3,4-tetrahydro-7-hydroxy-9-methoxy-3,4-dioxocyclopenta[c][1]benzopyran-6-acetaldehyde <=> 6-[2,3-Dihydroxy-1-(hydroxymethyl)propyl]-1,2-dihydro-7-hydroxy-9-methoxy-cyclopenta[c][1]benzopyran-3,4-dione (R09415). Catalysed by aflatoxin B1 aldehyde reductase: 121391635.
  trans-3,4-Dihydro-3,4-dihydroxy-7,12-dimethylbenz[a]anthracene => (1aalpha,2beta,3alpha,11calpha)-1a,2,3,11c-Tetrahydro-6,11-dimethylbenzo[6,7]phenanthro[3,4-b]oxirene-2,3-diol. trans-3,4-Dihydro-3,4-dihydroxy-7,12-dimethylbenz[a]anthracene + Oxygen + NADPH + H+ <=> (1aalpha,2beta,3alpha,11calpha)-1a,2,3,11c-Tetrahydro-6,11-dimethylbenzo[6,7]phenanthro[3,4-b]oxirene-2,3-diol + H2O + NADP+ (R09418, EC 1.14.14.1). Catalysed by cytochrome P450 family 1 subfamily A1: 121368990.
  4-(N-Nitrosomethylamino)-1-(3-pyridyl)-1-butanone => 4-(Methylnitrosamino)-1-(3-pyridyl)-1-butanol. 4-(N-Nitrosomethylamino)-1-(3-pyridyl)-1-butanone + NADPH + H+ <=> 4-(Methylnitrosamino)-1-(3-pyridyl)-1-butanol + NADP+ (R09420, EC 1.1.1.146, 1.1.1.184). Catalysed by carbonyl reductase 1: 121375962, 121376118; corticosteroid 11-beta-dehydrogenase isozyme 1: 121372891.
  Links 4-(Methylnitrosamino)-1-(3-pyridyl)-1-butanol and 4-(Methylnitrosamino)-1-(3-pyridyl)-1-butanol glucuronide. 4-(Methylnitrosamino)-1-(3-pyridyl)-1-butanol + UDP-glucuronate <=> 4-(Methylnitrosamino)-1-(3-pyridyl)-1-butanol glucuronide + UDP (R09426, EC 2.4.1.17). Catalysed by glucuronosyltransferase: 121367023, 121370493, 121372035, 121382859, 121383465, 121383820, 121388833, 121388941, 121389283, 121389284, 121389285, 121390395.
  Links 4-(Methylnitrosamino)-1-(3-pyridyl)-1-butanol and NNAL-N-glucuronide. 4-(Methylnitrosamino)-1-(3-pyridyl)-1-butanol + UDP-glucuronate <=> NNAL-N-glucuronide + UDP (R09427, EC 2.4.1.17). Catalysed by glucuronosyltransferase: 121367023, 121370493, 121372035, 121382859, 121383465, 121383820, 121388833, 121388941, 121389283, 121389284, 121389285, 121390395.
  4-(N-Nitrosomethylamino)-1-(3-pyridyl)-1-butanone => 4-Hydroxy-4-(methylnitrosoamino)-1-(3-pyridinyl)-1-butanone. 4-(N-Nitrosomethylamino)-1-(3-pyridyl)-1-butanone + Oxygen + NADPH + H+ <=> 4-Hydroxy-4-(methylnitrosoamino)-1-(3-pyridinyl)-1-butanone + H2O + NADP+ (R09423, EC 1.14.14.1). Catalysed by cytochrome P450 family 1 subfamily A1: 121368990.
  7,12-Dimethylbenz[a]anthracene => 7,12-Dimethylbenz[a]anthracene 5,6-oxide. 7,12-Dimethylbenz[a]anthracene + Oxygen + NADPH + H+ <=> 7,12-Dimethylbenz[a]anthracene 5,6-oxide + H2O + NADP+ (R09442, EC 1.14.14.1). Catalysed by cytochrome P450 family 1 subfamily A1: 121368990.

Name of this pathway: Metabolism of xenobiotics by cytochrome P450 - Gigantopelta aegis (peltospirid snail)
KEGG pathway gae00980
Class: Metabolism > Xenobiotics biodegradation and metabolism
